Lysine biosynthesis in Bacillus alkalinitrilicus DSM 22532
Subsystem of EMBL GEMs Bacillus alkalinitrilicus DSM 22532, a genome-scale metabolic model of Bacillus alkalinitrilicus DSM 22532. It holds 3 reactions and 2 genes.
The model file names no subsystems; reactions are grouped by the subsystem or pathway that their identifiers have in BiGG, VMH, KEGG or MetaCyc, so a group may be only a fragment of its pathway.

1. L-2,3,4,5-tetrahydrodipicolinate N2-acetyltransferase, EC 2.3.1.89
   Acetyl-CoA + H2O + 2,3,4,5-Tetrahydrodipicolinate => CoA + N-Acetyl-L-2-amino-6-oxopimelate  (cytosol)

2. E N-acetyl-L,L-diaminopimelate aminotransferase, EC 2.6.1.-
   L-Glutamate + N-Acetyl-L-2-amino-6-oxopimelate <=> 2-Oxoglutarate + N6-Acetyl-LL-2,6-diaminoheptanedioate  (cytosol)
   Genes: WP_078430602.1

3. N-acetyl-L,L-diaminopimelate deacetylase, EC 3.5.1.47
   H2O + N6-Acetyl-LL-2,6-diaminoheptanedioate <=> LL-2,6-Diaminoheptanedioate + Acetate  (cytosol)
   Genes: WP_078427685.1